XMP biosynthesis via de novo pathway in Modestobacter versicolor

Class: Purine metabolism. Proteins placed by automatic annotation (unreviewed entries).

Sub-pathway: XMP from IMP
Step 1 of 1: IMP dehydrogenase (EC 1.1.1.205). Genes: guaB (DMO24_09005, A0A323VBV1)
  IMP + NAD(+) + H2O = XMP + NADH + H(+) [RHEA:11708]
